Protein glycosylation in Agrococcus sediminis

Class: Protein modification. Proteins placed by automatic annotation (unreviewed entries).

Other members. Genes: FQ330_09475 (A0A5M8Q841)
